L-histidine biosynthesis in Fibrisoma montanum

Class: Amino-acid biosynthesis. Proteins placed by automatic annotation (unreviewed entries).

Sub-pathway: L-histidine from 5-phospho-alpha-D-ribose 1-diphosphate
Step 1 of 9: ATP phosphoribosyltransferase (EC 2.4.2.17). Genes: hisG (DYU11_11390, A0A418MB59)
  1-(5-phospho-beta-D-ribosyl)-ATP + diphosphate = 5-phospho-alpha-D-ribose 1-diphosphate + ATP [RHEA:18473]
Step 3 of 9: phosphoribosyl-AMP cyclohydrolase (EC 3.5.4.19); phosphoribosyl-ATP diphosphatase (EC 3.6.1.31). Genes: hisI (DYU11_28925, A0A418LY18)
  1-(5-phospho-beta-D-ribosyl)-5'-AMP + H2O = 1-(5-phospho-beta-D-ribosyl)-5-[(5-phospho-beta-D-ribosylamino)methylideneamino]imidazole-4-carboxamide [RHEA:20049]
  1-(5-phospho-beta-D-ribosyl)-ATP + H2O = 1-(5-phospho-beta-D-ribosyl)-5'-AMP + diphosphate + H(+) [RHEA:22828]
Step 4 of 9: 1-(5-phosphoribosyl)-5-[(5-phosphoribosylamino)methylideneamino]imidazole-4-carboxamide isomerase (EC 5.3.1.16). Genes: hisA (DYU11_05810, A0A418MJY3)
  1-(5-phospho-beta-D-ribosyl)-5-[(5-phospho-beta-D-ribosylamino)methylideneamino]imidazole-4-carboxamide = 5-[(5-phospho-1-deoxy-D-ribulos-1-ylimino)methylamino]-1-(5-phospho-beta-D-ribosyl)imidazole-4-carboxamide [RHEA:15469]
Step 5 of 9: imidazole glycerol-phosphate synthase (EC 4.3.2.10). Genes: hisF (DYU11_05800, A0A418MKC9)
  5-[(5-phospho-1-deoxy-D-ribulos-1-ylimino)methylamino]-1-(5-phospho-beta-D-ribosyl)imidazole-4-carboxamide + L-glutamine = D-erythro-1-(imidazol-4-yl)glycerol 3-phosphate + 5-amino-1-(5-phospho-beta-D-ribosyl)imidazole-4-carboxamide + L-glutamate + H(+) [RHEA:24793]
Step 5 of 9: imidazole glycerol-phosphate synthase (EC 4.3.2.10); glutaminase (EC 3.5.1.2). Genes: hisH (DYU11_05815, A0A418MKA0)
  5-[(5-phospho-1-deoxy-D-ribulos-1-ylimino)methylamino]-1-(5-phospho-beta-D-ribosyl)imidazole-4-carboxamide + L-glutamine = D-erythro-1-(imidazol-4-yl)glycerol 3-phosphate + 5-amino-1-(5-phospho-beta-D-ribosyl)imidazole-4-carboxamide + L-glutamate + H(+) [RHEA:24793]
  L-glutamine + H2O = L-glutamate + NH4(+) [RHEA:15889]
Step 6 of 9: imidazoleglycerol-phosphate dehydratase (EC 4.2.1.19); histidinol-phosphatase (EC 3.1.3.15). Genes: hisB (DYU11_06190, A0A418MDQ4)
  D-erythro-1-(imidazol-4-yl)glycerol 3-phosphate = 3-(imidazol-4-yl)-2-oxopropyl phosphate + H2O [RHEA:11040]
  L-histidinol phosphate + H2O = L-histidinol + phosphate [RHEA:14465]
Step 7 of 9: histidinol-phosphate transaminase (EC 2.6.1.9). Genes: hisC (DYU11_11420, A0A418MB83)
  L-histidinol phosphate + 2-oxoglutarate = 3-(imidazol-4-yl)-2-oxopropyl phosphate + L-glutamate [RHEA:23744]
Step 9 of 9: histidinol dehydrogenase (EC 1.1.1.23). Genes: hisD (DYU11_11395, A0A418MB37)
  L-histidinol + 2 NAD(+) + H2O = L-histidine + 2 NADH + 3 H(+) [RHEA:20641]
